EMBL GEMs Niastella populi 208: Alanine and Aspartate Metabolism
Organism: Niastella populi 208
7 reactions and 13 genes.
The model file names no subsystems; reactions are grouped by the subsystem or pathway that their identifiers have in BiGG, VMH, KEGG or MetaCyc, so a group may be only a fragment of its pathway.

1. Alanine racemase, EC 5.1.1.1
   L-Alanine <=> D-Alanine  (cytosol)
   Genes: WP_081166280.1

2. D-Amino acid dehydrogenase, EC 1.4.99.1
   D-Alanine + FAD + H2O => FADH2 + Ammonium + Pyruvate  (cytosol)
   Genes: WP_081168636.1

3. L-alanine transaminase, EC 2.6.1.2
   2-Oxoglutarate + L-Alanine <=> L-Glutamate + Pyruvate  (cytosol)
   Genes: WP_081164299.1 or WP_081169024.1 or WP_081169805.1

4. Aspartate transaminase, EC 2.6.1.1
   2-Oxoglutarate + L-Aspartate <=> L-Glutamate + Oxaloacetate  (cytosol)
   Genes: WP_081164112.1 or WP_081164299.1 or WP_081164679.1 or WP_081165544.1 or WP_081168943.1 or WP_081169805.1

5. L-asparaginase, EC 3.5.1.38
   L-Asparagine + H2O => L-Aspartate + Ammonium  (cytosol)
   Genes: WP_081164127.1 or WP_081169676.1

6. Asparagine synthase (glutamine-hydrolysing), EC 6.3.5.4
   L-Aspartate + ATP + L-Glutamine + H2O => AMP + L-Asparagine + L-Glutamate + H+ + Diphosphate  (cytosol)
   Genes: WP_081170146.1

7. L-aspartate oxidase, EC 1.4.3.2
   L-Aspartate + H2O + O2 => Hydrogen peroxide + Ammonium + Oxaloacetate  (cytosol)
   Genes: WP_081159693.1